MapMan bin: Photosynthesis > photophosphorylation > photosystem II > assembly > HCF244-OHP assembly factor complex
Species: Lotus japonicus
Database: MapMan bin assignment (PLAZA 5.0)
Identifier: 1.1.1.3.7
Parent bin: Photosynthesis > photophosphorylation > photosystem II > assembly
Child terms with annotated genes: Photosynthesis > photophosphorylation > photosystem II > assembly > HCF244-OHP assembly factor complex > scaffold component HCF244 (1); Photosynthesis > photophosphorylation > photosystem II > assembly > HCF244-OHP assembly factor complex > component OHP1 (1); Photosynthesis > photophosphorylation > photosystem II > assembly > HCF244-OHP assembly factor complex > component OHP2 (2)

Photosynthesis > photophosphorylation > photosystem II > assembly > HCF244-OHP assembly factor complex > scaffold component HCF244 (1):
Lj1g0012573

Photosynthesis > photophosphorylation > photosystem II > assembly > HCF244-OHP assembly factor complex > component OHP1 (1):
Lj1g0012131

Photosynthesis > photophosphorylation > photosystem II > assembly > HCF244-OHP assembly factor complex > component OHP2 (2):
- Lj2g0026694
- Lj5g0019555
